A KEGG organism pathway
Organism: Cellulosilyticum lentocellum (Prokaryotes > Bacteria > Clostridia > Cellulosilyticum)
Derived from the reference map by orthology, which does not show that the pathway is active here.

Genes:
  Clole_1395: cell wall hydrolase/autolysin [K01448; EC 3.5.1.28]
  Clole_1091: cell wall hydrolase/autolysin [K01448; EC 3.5.1.28]
  Clole_1584: cell wall hydrolase/autolysin [K01448; EC 3.5.1.28]
  Clole_1608: cell wall hydrolase/autolysin [K01448; EC 3.5.1.28]
  Clole_1672: peptidase S1 and S6 chymotrypsin/Hap [K04771; EC 3.4.21.107]
  Clole_1248: peptidase S1 and S6 chymotrypsin/Hap [K04771; EC 3.4.21.107]

This pathway is Cationic antimicrobial peptide (CAMP) resistance - Cellulosilyticum lentocellum.
KEGG pathway cle01503
Class: Human Diseases > Drug resistance: antimicrobial
